# Escherichia coli FDAARGOS_433

Carbohydrate-active enzymes of this genome, by CAZy family (locus or protein name [GenBank protein]).
Taxonomy ID: 562
Lineage: cellular organisms; Bacteria; Pseudomonadati; Pseudomonadota; Gammaproteobacteria; Enterobacterales; Enterobacteriaceae; Escherichia
Glycoside Hydrolases (GH) in 52 proteins; GlycosylTransferases (GT) in 37 proteins; Carbohydrate Esterases (CE) in 6 proteins; Carbohydrate-Binding Modules (CBM) in 9 proteins

GH1
  CRN16_14595 [ATM29511.1]
  CRN16_20730 (fragment) [ATM28538.1]
  CRN16_13530 [ATM27270.1]
  CRN16_08780 [ATM26412.1]
GH2
  CRN16_20280 [ATM28457.1]
  CRN16_03000 (LacZ) [ATM25395.1]
  CRN16_12530 [ATM27092.1]
GH3
  CRN16_17455 [ATM27976.1]
  CRN16_22870 [ATM28913.1]
GH4
  CRN16_19650 [ATM28342.1]
  CRN16_06520 [ATM26015.1]
  CRN16_08985 (fragment) [ATM26449.1]
GH8
  CRN16_09885 [ATM26613.1]
GH13
  CRN16_18440 [ATM28124.1]
  CRN16_21750 [ATM28720.1]
  CRN16_09635 [ATM26567.1]
  CRN16_05860 (TreC) [ATM25892.1]
GH23
  CRN16_22415 [ATM28835.1]
  CRN16_15285 [ATM27577.1]
  CRN16_04925 [ATM25737.1]
  CRN16_13165 [ATM27205.1]
  CRN16_01055 [ATM25044.1]
GH23+CBM50+CBM50
  CRN16_03745 [ATM25526.1]
GH24
  CRN16_24370 [ATM29592.1]
  CRN16_24975 [ATM29285.1]
  CRN16_01000 [ATM25034.1]
  CRN16_03435 [ATM25474.1]
GH31
  CRN16_09160 [ATM26479.1]
  CRN16_07955 [ATM26270.1]
GH32
  CRN16_16265 [ATM27758.1]
GH37
  CRN16_22395 (TreA) [ATM28831.1]
  CRN16_09960 (TreF) [ATM26626.1]
GH38
  CRN16_25395 [ATM29356.1]
GH63
  CRN16_12510 [ATM27088.1]
GH65
  CRN16_21715 [ATM28713.1]
GH73
  CRN16_23000 (FlgJ) [ATM28939.1]
GH77
  CRN16_10665 [ATM26756.1]
GH102
  CRN16_14090 [ATM27363.1]
GH103
  CRN16_14670 [ATM27473.1]
GH108
  CRN16_18840 [ATM28194.1]
GH186
  CRN16_23160 (MdoG) [ATM29580.1]
  CRN16_21345 (MdoD) [ATM28643.1]
GHnc
  CRN16_27020 [ATM29791.1]
  CRN16_01440 [ATM25104.1]
  CRN16_09640 [ATM26568.1]
  CRN16_00555 [ATM24948.1]
  CRN16_22920 [ATM28923.1]
GT2
  CRN16_17855 [ATM28045.1]
  CRN16_23300 (PgaC) [ATM28992.1]
  CRN16_23155 [ATM28970.1]
  CRN16_16760 [ATM27849.1]
  CRN16_02915 [ATM25380.1]
  CRN16_09370 [ATM26519.1]
  CRN16_09875 (BcsA) [ATM26611.1]
  CRN16_09335 [ATM26512.1]
GT4
  CRN16_17940 [ATM28058.1]
  CRN16_17935 [ATM29528.1]
  CRN16_09305 [ATM26506.1]
GT4+GT4+GT4
  CRN16_17930 [ATM28057.1]
GT5
  CRN16_10585 [ATM26742.1]
GT8
  CRN16_09315 [ATM26508.1]
  CRN16_09320 [ATM26509.1]
  CRN16_09330 [ATM26511.1]
GT9
  CRN16_09350 [ATM26515.1]
  CRN16_09345 [ATM26514.1]
  CRN16_09300 [ATM26505.1]
GT19
  CRN16_03900 [ATM25549.1]
GT20
  CRN16_18600 [ATM28151.1]
GT26
  CRN16_08385 [ATM26343.1]
GT28
  CRN16_04410 (MurG) [ATM25645.1]
GT30
  CRN16_09295 [ATM26504.1]
GT35
  CRN16_10660 [ATM26755.1]
  CRN16_10590 [ATM26743.1]
GT51
  CRN16_15485 [ATM27616.1]
  CRN16_11830 [ATM26969.1]
  CRN16_10785 [ATM26778.1]
  CRN16_04070 (MrcB) [ATM25582.1]
GT56
  CRN16_08395 [ATM26345.1]
GT83
  CRN16_16745 [ATM27846.1]
GT119
  CRN16_01575 [ATM25137.1]
  CRN16_04415 [ATM25646.1]
GT120
  CRN16_08390 [ATM26344.1]
GT121
  CRN16_09340 [ATM26513.1]
GTnc
  CRN16_17870 [ATM28047.1]
CE4+GH153
  CRN16_23295 (PgaB) [ATM28991.1]
CE8
  CRN16_25170 [ATM29320.1]
CE9
  CRN16_25680 [ATM29407.1]
  CRN16_12215 (NagA) [ATM27036.1]
CE11
  CRN16_04380 (LpxC) [ATM25639.1]
CEnc
  CRN16_05490 [ATM29450.1]
CBM5+CBM5+CBM5+CBM5+CBM5+GH18
  CRN16_11100 [ATM26838.1]
CBM34+GH13
  CRN16_02700 [ATM25342.1]
CBM48+GH13
  CRN16_10575 [ATM26740.1]
  CRN16_10570 [ATM26739.1]
CBM50
  CRN16_19025 [ATM28227.1]
  CRN16_13720 [ATM27307.1]
  CRN16_14445 [ATM27431.1]
  CRN16_14845 [ATM27503.1]